16S rRNA modification in Collinsella aerofaciens C11

Genome GCF_003856815.1 (Actinomycetota); 9 of 16 orthologous groups present.

- RsmA, 16S rRNA A1518 and A1519 N6-dimethyltransferase RsmA/KsgA/DIM1 (COG0030; EC 2.1.1.182): CV096_RS01455 (WP_124785847.1, 286 aa)
- RsmB, 16S rRNA C967 or C1407 C5-methylase, RsmB/RsmF family (COG0144; EC 2.1.1.176): CV096_RS03510 (WP_124786065.1, 367 aa), CV096_RS05120 (WP_124786196.1, 466 aa)
- RsmD, 16S rRNA G966 N2-methylase RsmD (COG0742; EC 2.1.1.171): CV096_RS05585 (WP_124786236.1, 218 aa)
- RsmG, 16S rRNA G527 N7-methylase RsmG (COG0357; EC 2.1.1.170): CV096_RS10130 (WP_241154612.1, 221 aa)
- RmsH, 16S rRNA C1402 N4-methylase RsmH (COG0275; EC 2.1.1.199): CV096_RS06405 (WP_022094482.1, 306 aa)
- RsmI, 16S rRNA C1402 (ribose-2'-O) methylase RsmI (COG0313; EC 2.1.1.198): CV096_RS01445 (WP_124785844.1, 292 aa)
- RimM, 16S rRNA maturation factor RimM (COG0806): CV096_RS04360 (WP_241154647.1, 163 aa)
- RsuA, 16S rRNA U516 or 23S rRNA U2605 pseudouridylate synthase RsuA (COG1187; EC 5.4.99.19): CV096_RS04880 (WP_206428131.1, 309 aa)
- YbeY, 16S rRNA maturation RNase YbeY (COG0319): CV096_RS04610 (WP_117654802.1, 169 aa)
Not found in this genome: RsmC (COG2813), RsmE (COG1385), IMP4 (COG2136), Nop10 (COG2260), Tsr3 (COG2042), GAR1 (COG3277), RlmE (COG0293)
